L-kynurenine degradation in Ilumatobacter fluminis

Class: Amino-acid degradation. Proteins placed by automatic annotation (unreviewed entries).

Sub-pathway: L-alanine and anthranilate from L-kynurenine
Step 1 of 1: kynureninase (EC 3.7.1.3). Genes: BDK89_0273 (A0A4V3EIJ2)
  3-hydroxy-L-kynurenine + H2O = 3-hydroxyanthranilate + L-alanine + H(+) [RHEA:25143]
  L-kynurenine + H2O = anthranilate + L-alanine + H(+) [RHEA:16813]
